One subsystem of AGORA2 Pediococcus acidilactici ERR2221316, a genome-scale metabolic model of Pediococcus acidilactici ERR2221316, version 2.01: 8 reactions and 11 genes.
Reactions are grouped by the subsystem they have in other AGORA2 strains.

reaction | equation | compartment | EC | gene rule | PMID
galactose-6-phosphate isomerase | 6-Phospho-D-galactose ⇌ D-Tagatose 6-phosphate | cytoplasm | 5.3.1.26 | ERR2221316.contigs.RAST.CDS.292 or ERR2221316.contigs.RAST.CDS.293 | -
b-galactosidase | H2O + Lactose → D-Galactose + D-glucose | cytoplasm | 3.2.1.23 | ERR2221316.contigs.RAST.CDS.1531 or ERR2221316.contigs.RAST.CDS.1530 | -
Galactokinase | ATP + D-Galactose → ADP + D-galactopyranose 1-phosphate + H+ | cytoplasm | 2.7.1.6 | ERR2221316.contigs.RAST.CDS.1532 or ERR2221316.contigs.RAST.CDS.272 | -
Galactose-1-Phosphate Uridylyltransferase | D-galactopyranose 1-phosphate + H+ + UTP ⇌ Diphosphate + UDP-D-galactose(2-) | cytoplasm | 2.7.7.10, 2.7.7.64 | ERR2221316.contigs.RAST.CDS.1534 | -
UDPglucose 4-Epimerase | UDPglucose ⇌ UDP-D-galactose(2-) | cytoplasm | 5.1.3.2 | ERR2221316.contigs.RAST.CDS.1533 or ERR2221316.contigs.RAST.CDS.471 | -
UDPglucose-Hexose-1-Phosphate Uridylyltransferase | D-galactopyranose 1-phosphate + UDPglucose ⇌ D-Glucose 1-phosphate + UDP-D-galactose(2-) | cytoplasm | 2.7.7.12 | - | -
UTP-Glucose-1-Phosphate Uridylyltransferase | D-Glucose 1-phosphate + H+ + UTP ⇌ Diphosphate + UDPglucose | cytoplasm | 2.7.7.9 | ERR2221316.contigs.RAST.CDS.618 | -
Tagatose-bisphosphate aldolase | D-Tagatose 1,6-biphosphate ⇌ Dihydroxyacetone phosphate + Glyceraldehyde 3-phosphate | cytoplasm | 4.1.2.40 | ERR2221316.contigs.RAST.CDS.294 | -

Genes: ERR2221316.contigs.RAST.CDS.292, ERR2221316.contigs.RAST.CDS.293, ERR2221316.contigs.RAST.CDS.1532, ERR2221316.contigs.RAST.CDS.272, ERR2221316.contigs.RAST.CDS.1534, ERR2221316.contigs.RAST.CDS.618, ERR2221316.contigs.RAST.CDS.1531, ERR2221316.contigs.RAST.CDS.1530, ERR2221316.contigs.RAST.CDS.294, ERR2221316.contigs.RAST.CDS.1533, ERR2221316.contigs.RAST.CDS.471

Subsystem: Galactose metabolism